A KEGG organism pathway
Organism: Penaeus chinensis (fleshy prawn) (Eukaryotes > Animals > other Arthropods > Crustaceans)
Projected from a reference pathway through KEGG orthologs, so not all of it need apply to this organism.

Reaction sequence 1:
1. sn-Glycerol 3-phosphate => 1-Acyl-sn-glycerol 3-phosphate. sn-Glycerol 3-phosphate + Acyl-CoA <=> 1-Acyl-sn-glycerol 3-phosphate + CoA (R00851, EC 2.3.1.15). Catalysed by glycerol-3-phosphate O-acyltransferase 1/2: mino (125044775); glycerol-3-phosphate O-acyltransferase 3/4: Gpat4 (125038246), 125046429, 125046615, 125046722, 125046847.
2. 1-Acyl-sn-glycerol 3-phosphate => Phosphatidate. Phosphatidate + CoA <=> 1-Acyl-sn-glycerol 3-phosphate + Acyl-CoA (R02241, EC 2.3.1.51). Catalysed by lysophosphatidate acyltransferase: 125041438; lysocardiolipin and lysophospholipid acyltransferase: 125026730; lysophosphatidic acid acyltransferase / lysophosphatidylinositol acyltransferase: 125039067; lysophosphatidiate acyltransferase: 125027921.
3. Phosphatidate => 1,2-Diacyl-sn-glycerol. Phosphatidate + H2O <=> 1,2-Diacyl-sn-glycerol + Orthophosphate (R02239, EC 3.1.3.4). Catalysed by phospholipid phosphatase: 125029424, 125036810; phosphatidate phosphatase LPIN: 125043925; diacylglycerol diphosphate phosphatase / phosphatidate phosphatase: 125044228.
4. 1,2-Diacyl-sn-glycerol => Triacylglycerol. Triacylglycerol + CoA <=> 1,2-Diacyl-sn-glycerol + Acyl-CoA (R02251, EC 2.3.1.20). Catalysed by diacylglycerol O-acyltransferase 1: mdy (125036882).

Reaction sequence 2:
1. Triacylglycerol => 1,2-Diacyl-sn-glycerol. Triacylglycerol + H2O <=> 1,2-Diacyl-sn-glycerol + Fatty acid (R02250, EC 3.1.1.3). Catalysed by bile salt-stimulated lipase: 125046198; pancreatic triacylglycerol lipase: 125037856, 125038397, 125038658, 125040956, 125048211; pancreatic lipase-related protein 1: 125038355, 125040411, 125048376; pancreatic lipase-related protein 2: 125031278; pancreatic lipase-related protein 3: 125046431; patatin-like phospholipase domain-containing protein 2: 125045619, 125045642.
2. 1,2-Diacyl-sn-glycerol => 1-Acylglycerol. 1,2-Diacyl-sn-glycerol + H2O <=> 1-Acylglycerol + Fatty acid (R02687, EC 3.1.1.3). Catalysed by bile salt-stimulated lipase: 125046198; pancreatic triacylglycerol lipase: 125037856, 125038397, 125038658, 125040956, 125048211; pancreatic lipase-related protein 1: 125038355, 125040411, 125048376; pancreatic lipase-related protein 2: 125031278; pancreatic lipase-related protein 3: 125046431; patatin-like phospholipase domain-containing protein 2: 125045619, 125045642.
3. 1-Acylglycerol => Glycerol. 1-Acylglycerol + H2O <=> Glycerol + Fatty acid (R01351, EC 3.1.1.23). Catalysed by acylglycerol lipase: 125029552; abhydrolase domain-containing protein 16A: 125031082.

Further reactions:
* Glycerol => sn-Glycerol 3-phosphate. ATP + Glycerol <=> ADP + sn-Glycerol 3-phosphate (R00847, EC 2.7.1.30). Catalysed by glycerol kinase: Gk1 (125028807), mri (125036669).
* 1-Acylglycerol => 1-Acyl-sn-glycerol 3-phosphate. ATP + 1-Acylglycerol <=> ADP + 1-Acyl-sn-glycerol 3-phosphate (R02757, EC 2.7.1.94). Catalysed by acylglycerol kinase: Mulk (125026666).
* 1-Acylglycerol => 1,2-Diacyl-sn-glycerol. Acyl-CoA + 1-Acylglycerol <=> CoA + 1,2-Diacyl-sn-glycerol (R03755, EC 2.3.1.22). Catalysed by 2-acylglycerol O-acyltransferase 2: 125045001; DGAT1/2-independent enzyme synthesizing storage lipids: 125047863.
* 1,2-Diacyl-sn-glycerol => Phosphatidate. ATP + 1,2-Diacyl-sn-glycerol <=> ADP + Phosphatidate (R02240, EC 2.7.1.107). Catalysed by diacylglycerol kinase (ATP): rdgA (125030602), Dgk (125042481), 125046524, 125047600, Dgkepsilon (125047856).
* 1-Acylglycerol => 1,2-Diacyl-sn-glycerol. 2,3-Dehydroacyl-CoA + 1-Acylglycerol <=> CoA + 1,2-Diacyl-sn-glycerol (R03756, EC 2.3.1.22). Catalysed by 2-acylglycerol O-acyltransferase 2: 125045001; DGAT1/2-independent enzyme synthesizing storage lipids: 125047863.
* Glycerone => Glycerone phosphate. ATP + Glycerone <=> ADP + Glycerone phosphate (R01011, EC 2.7.1.29). Catalysed by triose/dihydroxyacetone kinase / FAD-AMP lyase (cyclizing): 125038880.
* Glycerol <=> D-Glyceraldehyde. Glycerol + NAD+ <=> D-Glyceraldehyde + NADH + H+ (R01036, EC 1.1.1.21). Catalysed by aldehyde reductase: 125044752.
* D-Glyceraldehyde <=> D-Glycerate. D-Glyceraldehyde + NAD+ + H2O <=> D-Glycerate + NADH + H+ (R01752, EC 1.2.1.3). Catalysed by aldehyde dehydrogenase (NAD+): Aldh (125029622), 125030608, 125045456; aldehyde dehydrogenase family 9 member A1: 125024670; aldehyde dehydrogenase family 7 member A1: Aldh7A1 (125041933).
* D-Glycerate => 2-Phospho-D-glycerate. D-Glycerate + ATP <=> 2-Phospho-D-glycerate + ADP (R08572, EC 2.7.1.165). Catalysed by glycerate 2-kinase: 125038096, 125043915.
* Glycerol <=> D-Glyceraldehyde. Glycerol + NADP+ <=> D-Glyceraldehyde + NADPH + H+ (R01041, EC 1.1.1.2, 1.1.1.21). Catalysed by alcohol dehydrogenase (NADP+): 125032761, 125034013, 125034014, 125034542, 125034748; aldehyde reductase: 125044752.

Compounds on the reference map, across all species:
UDP-glucose; Acyl-CoA; sn-Glycerol 3-phosphate; D-Glucose 1-phosphate; Glycerone phosphate; Glycerol; Fatty acid; Acyl-[acyl-carrier protein]; Glycerone; 3-Phospho-D-glycerate; D-Glycerate; Phosphatidate; Triacylglycerol; D-Glyceraldehyde; 2-Phospho-D-glycerate; 1,2-Diacyl-sn-glycerol; 1-Acyl-sn-glycerol 3-phosphate; 3-Hydroxypropanal; 1-Acylglycerol; Acyl phosphate; Propane-1,3-diol; 1,2-Diacyl-3-beta-D-galactosyl-sn-glycerol; 3-D-Glucosyl-1,2-diacylglycerol; 2-Acyl-3-O-(beta-D-galactosyl)-sn-glycerol; 1,2-Diacyl-3-[3-(alpha-D-N-acetylneuraminyl)-beta-D-galactosyl]-sn-glycerol; 3-beta-D-Galactosyl-sn-glycerol; Digalactosyl-diacylglycerol; Acyl1-monogalactosyl-diacylglycerol; Diglucosyldiacylglycerol; Glycerophosphoglycoglycerolipid; Lipoteichoic acid; 1,2-Diacyl-3-alpha-D-glucosyl-sn-glycerol; alpha-Kojibiosyldiacylglycerol; UDP-6-sulfoquinovose; Sulfoquinovosyldiacylglycerol; Glycerophosphoglycoglycerolipid; Lipoteichoic acid; 1,2-Diacyl-3-O-[beta-D-galactosyl-(1->6)-beta-D-galactosyl]-sn-glycerol

The pathway described above: Glycerolipid metabolism - Penaeus chinensis (fleshy prawn)
KEGG pathway pchn00561
Class: Metabolism > Lipid metabolism

Modules complete in this genome:
* Acylglycerol degradation (M00098)
* Triacylglycerol biosynthesis (M00089)

Related pathways:
* Glycolysis / Gluconeogenesis; Fatty acid degradation; Glycerophospholipid metabolism
